Urea cycle in Xaviernesmea oryzae

Class: Nitrogen metabolism. Proteins placed by automatic annotation (unreviewed entries).

Sub-pathway: L-ornithine and urea from L-arginine
Step 1 of 1: arginase (EC 3.5.3.1). Genes: BJF93_20365 (A0A1Q9AVX8)
  L-arginine + H2O = urea + L-ornithine [RHEA:20569]
